EMBL GEMs Ornithinibacillus scapharcae TW25: Glycolysis / Gluconeogenesis
Organism: Ornithinibacillus scapharcae TW25
16 reactions and 20 genes.
The model file names no subsystems; reactions are grouped by the subsystem or pathway that their identifiers have in BiGG, VMH, KEGG or MetaCyc, so a group may be only a fragment of its pathway.

1. Alcohol dehydrogenase (ethanol, NADP) (ALCD2y), EC 1.1.1.1, 1.1.1.184, 1.1.1.2
   Ethanol + Nicotinamide adenine dinucleotide phosphate ⇌ Acetaldehyde + H+ + Nicotinamide adenine dinucleotide phosphate - reduced  (cytosol)
   Genes: WP_010094109.1

2. Enolase (ENO), EC 4.2.1.11
   D-Glycerate 2-phosphate ⇌ H2O + Phosphoenolpyruvate  (cytosol)
   Genes: WP_010098438.1

3. Pyruvate kinase (PYK), EC 2.7.1.40
   ADP + H+ + Phosphoenolpyruvate → ATP + Pyruvate  (cytosol)
   Genes: WP_010099136.1

4. Pyruvate dehydrogenase (PDH), EC 2.3.1.12
   Coenzyme A + Nicotinamide adenine dinucleotide + Pyruvate → Acetyl-CoA + CO2 + Nicotinamide adenine dinucleotide - reduced  (cytosol)
   Genes: (WP_010097940.1 and WP_010097942.1 and WP_010097944.1) or (WP_010097940.1 and WP_010097942.1 and WP_010097944.1 and WP_010097945.1)

5. Fructose-bisphosphate aldolase (FBA), EC 4.1.2.13
   D-Fructose 1,6-bisphosphate ⇌ Dihydroxyacetone phosphate + Glyceraldehyde 3-phosphate  (cytosol)
   Genes: WP_010099474.1

6. Triose-phosphate isomerase (TPI), EC 5.3.1.1
   Dihydroxyacetone phosphate ⇌ Glyceraldehyde 3-phosphate  (cytosol)
   Genes: WP_010098440.1

7. Glyceraldehyde-3-phosphate dehydrogenase (GAPD), EC 1.2.1.59
   Glyceraldehyde 3-phosphate + Nicotinamide adenine dinucleotide + Phosphate ⇌ 3-Phospho-D-glyceroyl phosphate + H+ + Nicotinamide adenine dinucleotide - reduced  (cytosol)
   Genes: WP_010098442.1

8. Glyceraldehyde-3-phosphate dehydrogenase (NAD(P)+) (phosphorylating) (GAPDi_nadp), EC 1.2.1.59
   3-Phospho-D-glyceroyl phosphate + H+ + Nicotinamide adenine dinucleotide phosphate - reduced → Glyceraldehyde 3-phosphate + Nicotinamide adenine dinucleotide phosphate + Phosphate  (cytosol)
   Genes: WP_010099117.1

9. Fructose-bisphosphatase (FBP), EC 3.1.3.11
   D-Fructose 1,6-bisphosphate + H2O → D-Fructose 6-phosphate + Phosphate  (cytosol)
   Genes: WP_010099470.1

10. Glycine-cleavage complex (GCCc), EC 1.8.1.4
   Nicotinamide adenine dinucleotide + Dihydrolipolprotein → H+ + Nicotinamide adenine dinucleotide - reduced + Lipoylprotein  (cytosol)
   Genes: WP_010097940.1

11. Phosphoglycerate mutase (PGM), EC 5.4.2.12
   D-Glycerate 2-phosphate ⇌ 3-Phospho-D-glycerate  (cytosol)
   Genes: WP_010095174.1 or WP_010097400.1 or WP_010097972.1

12. Glucose-6-phosphate phosphatase (G6PP), EC 3.1.3.9
   D-Glucose 6-phosphate + H2O → D-Glucose + Phosphate  (cytosol)
   Genes: WP_010094699.1

13. Hexokinase (D-glucose:ATP) (HEX1), EC 2.7.1.2
   ATP + D-Glucose → ADP + D-Glucose 6-phosphate + H+  (cytosol)
   Genes: WP_010094945.1 or WP_010096648.1 or WP_010096989.1

14. Glycogen phosphorylase (GLCP)
   Glycogen + Phosphate → D-Glucose 1-phosphate  (cytosol)

15. Glucose-1-phosphate adenylyltransferase (GLGC), EC 2.7.7.27
   ATP + D-Glucose 1-phosphate + H+ → ADPglucose + Diphosphate  (cytosol)

16. Glycogen synthase (ADPGlc) (GLCS1), EC 2.4.1.21
   ADPglucose → ADP + Glycogen + H+  (cytosol)
   Genes: WP_033445626.1